MapMan bin: RNA processing > RNA modification > tRNA methylation > tRNA guanosine-methyltransferase (TRM10)
Species: Beta vulgaris
Database: MapMan bin assignment (PLAZA 5.0)
Identifier: 16.5.7.11
Parent bin: RNA processing > RNA modification > tRNA methylation

Genes assigned to this bin (1):
- EL10Ac8g19414
